MapMan bin: Photosynthesis > photophosphorylation > photosystem I > PS-I complex > component *(PsaD)
Species: Solanum tuberosum
Database: MapMan bin assignment (Mercator4 v7, UniTato)
Identifier: 1.1.4.2.4
Parent bin: Photosynthesis > photophosphorylation > photosystem I > PS-I complex

Genes assigned to this bin (1):
- Soltu.DM.06G015480
